MapMan bin: Solute transport > carrier-mediated transport > MFS superfamily > SP family > inositol transporter (INT)
Species: Carica papaya
Database: MapMan bin assignment (PLAZA 5.0)
Identifier: 24.2.2.1.3
Parent bin: Solute transport > carrier-mediated transport > MFS superfamily > SP family

Genes assigned to this bin (4):
- Cpa.g.c32097
- Cpa.g.sc27.258
- Cpa.g.sc71.13
- Cpa.g.sc75.96
